Pathway: Vitamin B6 metabolism - Lolium perenne (perennial ryegrass)
KEGG pathway lper00750
Organism: Lolium perenne (perennial ryegrass) (Eukaryotes > Plants > Monocots > Grass family)
Derived from the reference map by orthology, which does not show that the pathway is active here.
Class: Metabolism > Metabolism of cofactors and vitamins

Reactions:
* 2-Oxo-3-hydroxy-4-phosphobutanoate <=> O-Phospho-4-hydroxy-L-threonine. O-Phospho-4-hydroxy-L-threonine + 2-Oxoglutarate <=> 2-Oxo-3-hydroxy-4-phosphobutanoate + L-Glutamate (R05085, EC 2.6.1.52). Catalysed by phosphoserine aminotransferase: 127296789.
* Pyridoxine phosphate => Pyridoxal phosphate. Pyridoxine phosphate + Oxygen <=> Hydrogen peroxide + Pyridoxal phosphate (R00278, EC 1.4.3.5). Catalysed by pyridoxamine 5'-phosphate oxidase: 127297487; pyridoxal 5'-phosphate synthase / NAD(P)H-hydrate epimerase: 127304662.
* D-Ribose 5-phosphate + D-Glyceraldehyde 3-phosphate + L-Glutamine => Pyridoxal phosphate. D-Ribose 5-phosphate + D-Glyceraldehyde 3-phosphate + L-Glutamine <=> Pyridoxal phosphate + L-Glutamate + 3 H2O + Orthophosphate (R10089, EC 4.3.3.6). Catalysed by pyridoxal 5'-phosphate synthase pdxS subunit: 127294670, 127334179; pyridoxal 5'-phosphate synthase pdxT subunit: 127296938, 127308577.
* O-Phospho-4-hydroxy-L-threonine => 4-Hydroxy-L-threonine. O-Phospho-4-hydroxy-L-threonine + H2O <=> 4-Hydroxy-L-threonine + Orthophosphate (R05086, EC 4.2.3.1). Catalysed by threonine synthase: 127327438, 127343444.
* Pyridoxine <=> Pyridoxal. Pyridoxine + NADP+ <=> Pyridoxal + NADPH + H+ (R01708, EC 1.1.1.65). Catalysed by pyridoxine 4-dehydrogenase: 127306374.
* Pyridoxal => Pyridoxal phosphate. ATP + Pyridoxal <=> ADP + Pyridoxal phosphate (R00174, EC 2.7.1.35). Catalysed by pyridoxine kinase: 127298819.
* Pyridoxal phosphate => Pyridoxal. Pyridoxal phosphate + H2O <=> Pyridoxal + Orthophosphate (R00173, EC 3.1.3.74). Catalysed by pyridoxal phosphate phosphatase PHOSPHO2: 127307820, 127342836.
* Pyridoxine <=> Pyridoxal. Pyridoxine + Oxygen <=> Pyridoxal + Hydrogen peroxide (R01711, EC 1.4.3.5). Catalysed by pyridoxamine 5'-phosphate oxidase: 127297487; pyridoxal 5'-phosphate synthase / NAD(P)H-hydrate epimerase: 127304662.
* Pyridoxine => Pyridoxine phosphate. ATP + Pyridoxine <=> ADP + Pyridoxine phosphate (R01909, EC 2.7.1.35). Catalysed by pyridoxine kinase: 127298819.
* Pyridoxine phosphate => Pyridoxine. Pyridoxine + Orthophosphate <=> Pyridoxine phosphate + H2O (R01911, EC 3.1.3.74). Catalysed by pyridoxal phosphate phosphatase PHOSPHO2: 127307820, 127342836.
* Pyridoxamine phosphate => Pyridoxal phosphate. Pyridoxamine phosphate + H2O + Oxygen <=> Pyridoxal phosphate + Ammonia + Hydrogen peroxide (R00277, EC 1.4.3.5). Catalysed by pyridoxamine 5'-phosphate oxidase: 127297487; pyridoxal 5'-phosphate synthase / NAD(P)H-hydrate epimerase: 127304662.
* Pyridoxamine <=> Pyridoxal. Pyridoxamine + H2O + Oxygen <=> Pyridoxal + Ammonia + Hydrogen peroxide (R01710, EC 1.4.3.5). Catalysed by pyridoxamine 5'-phosphate oxidase: 127297487; pyridoxal 5'-phosphate synthase / NAD(P)H-hydrate epimerase: 127304662.
* Pyridoxamine => Pyridoxamine phosphate. ATP + Pyridoxamine <=> ADP + Pyridoxamine phosphate (R02493, EC 2.7.1.35). Catalysed by pyridoxine kinase: 127298819.
* Pyridoxamine phosphate => Pyridoxamine. Pyridoxamine + Orthophosphate <=> Pyridoxamine phosphate + H2O (R02494, EC 3.1.3.74). Catalysed by pyridoxal phosphate phosphatase PHOSPHO2: 127307820, 127342836.

Modules complete in this genome:
* Pyridoxal phosphate biosynthesis, R5P + glyceraldehyde-3P + glutamine => pyridoxal-P (M00916)
